One subsystem of Pdigitatum (Penicillium-GEMs), a genome-scale metabolic model of Penicillium digitatum: 3 reactions and 1 gene.
The model file names no subsystems; reactions are grouped by the subsystem or pathway that their identifiers have in BiGG, VMH, KEGG or MetaCyc, so a group may be only a fragment of its pathway.

1. no name ENZRXN1G-336
   H+ + an arachidoyl-[acp] + malonyl-CoA -> CoA + a 3-oxo-behenoyl-[acp] + CO2  (CCO-CYTOSOL)
   Genes: 885

2. no name ENZRXN-16075
   malonyl-CoA + a lignoceroyl-[acp] + H+ -> CO2 + CoA + a 3-oxo-cerotoyl-[acp]  (CCO-CYTOSOL)
   Genes: 885

3. no name ENZRXN1G-332
   a stearoyl-[acp] + malonyl-CoA + H+ -> a 3-oxo-arachidoyl-[acp] + CoA + CO2  (CCO-CYTOSOL)
   Genes: 885

Subsystem: superpathway of mycolate biosynthesis